Organism: Xylaria multiplex. Proteins placed by automatic annotation (unreviewed entries).

Sub-pathway: L-alpha-aminoadipate from 2-oxoglutarate
Step 1 of 5: homocitrate synthase (EC 2.3.3.14). Genes: GQX73_g9757 (A0A7C8MJ32)
  acetyl-CoA + 2-oxoglutarate + H2O = (2R)-homocitrate + CoA + H(+) [RHEA:12929]
Step 3 of 5: homoaconitate hydratase (EC 4.2.1.36). Genes: GQX73_g434 (A0A7C8MZC2)
  (2R,3S)-homoisocitrate = cis-homoaconitate + H2O [RHEA:15485]

Sub-pathway: L-lysine from L-alpha-aminoadipate (fungal route)
Step 1 of 3: L-aminoadipate-semialdehyde dehydrogenase (EC 1.2.1.31); L-2-aminoadipate reductase (EC 1.2.1.95). Genes: GQX73_g10612 (A0A7C8IGN2)
  (S)-2-amino-6-oxohexanoate + NADP(+) + H2O = L-2-aminoadipate + NADPH + 2 H(+) [RHEA:12304]
  (S)-2-amino-6-oxohexanoate + NAD(+) + H2O = L-2-aminoadipate + NADH + 2 H(+) [RHEA:12308]
  (S)-2-amino-6-oxohexanoate + AMP + diphosphate + NADP(+) = L-2-aminoadipate + NADPH + ATP + H(+) [RHEA:46936]
Step 3 of 3: saccharopine dehydrogenase (NAD(+), L-lysine-forming) (EC 1.5.1.7). Genes: GQX73_g8290 (A0A7C8MN37)
  L-saccharopine + NAD(+) + H2O = L-lysine + 2-oxoglutarate + NADH + H(+) [RHEA:12440]

Pathway: L-lysine biosynthesis via AAA pathway (amino-acid biosynthesis) in Xylaria multiplex.
